MapMan bin: Multi-process regulation > circadian clock system > transcriptional CCA1 coregulator (CSU4)
Species: Cardamine hirsuta
Database: MapMan bin assignment (PLAZA 5.0)
Identifier: 27.1.2
Parent bin: Multi-process regulation > circadian clock system

Genes assigned to this bin (1):
- CARHR277290
